Organism: Gemmiger formicilis. Proteins placed by automatic annotation (unreviewed entries).

Sub-pathway: malonyl-CoA from acetyl-CoA
Step 1 of 1: acetyl-CoA carboxytransferase (EC 2.1.3.15). Genes: accD (SAMN02745178_01803, A0A1T4XEN8), accA (SAMN02745178_01804, A0A1T4XEW0)
  N(6)-carboxybiotinyl-L-lysyl-[protein] + acetyl-CoA = N(6)-biotinyl-L-lysyl-[protein] + malonyl-CoA [RHEA:54728]

Pathway: malonyl-CoA biosynthesis (lipid metabolism) in Gemmiger formicilis.
